# SapurV1A.0004s0630 targets

Organism: Salix purpurea
Source: PlantRegMap
Method: promoter scan with the factor's binding motif, no further support

Genes with the motif in their promoter (681):
SapurV1A.0248s0100, SapurV1A.0068s0530, SapurV1A.0346s0160, SapurV1A.0016s0170, SapurV1A.0230s0100, SapurV1A.0057s0320, SapurV1A.1485s0020, SapurV1A.1355s0170, SapurV1A.0456s0150, SapurV1A.0001s1840, SapurV1A.4646s0010, SapurV1A.0044s0310, SapurV1A.0316s0070, SapurV1A.0421s0030, SapurV1A.0042s0230, SapurV1A.0035s0190, SapurV1A.0305s0030, SapurV1A.0866s0020, SapurV1A.0487s0130, SapurV1A.0158s0450, SapurV1A.0373s0010, SapurV1A.0039s0280, SapurV1A.0198s0200, SapurV1A.0734s0070, SapurV1A.0594s0040,
SapurV1A.2638s0030, SapurV1A.0227s0180, SapurV1A.2312s0030, SapurV1A.0117s0150, SapurV1A.3891s0010, SapurV1A.0371s0370, SapurV1A.0611s0080, SapurV1A.1055s0010, SapurV1A.2005s0040, SapurV1A.0024s0510, SapurV1A.1450s0060, SapurV1A.0478s0170, SapurV1A.0158s0480, SapurV1A.0671s0050, SapurV1A.0005s0750, SapurV1A.0493s0210, SapurV1A.0247s0080, SapurV1A.0007s0130, SapurV1A.0036s0990, SapurV1A.0014s0690, SapurV1A.1233s0040, SapurV1A.2674s0020, SapurV1A.0655s0100, SapurV1A.0094s0150, SapurV1A.0088s0090,
SapurV1A.0043s0420, SapurV1A.0297s0010, SapurV1A.0258s0220, SapurV1A.3185s0030, SapurV1A.0691s0080, SapurV1A.0309s0130, SapurV1A.0848s0010, SapurV1A.0403s0140, SapurV1A.0012s0980, SapurV1A.2197s0040, SapurV1A.0419s0250, SapurV1A.4889s0010, SapurV1A.0932s0060, SapurV1A.1961s0010, SapurV1A.0608s0070, SapurV1A.1881s0030, SapurV1A.0143s0020, SapurV1A.0694s0110, SapurV1A.0641s0100, SapurV1A.2517s0010, SapurV1A.0147s0210, SapurV1A.0132s0030, SapurV1A.0458s0260, SapurV1A.0359s0200, SapurV1A.0535s0020,
SapurV1A.0117s0260, SapurV1A.0205s0040, SapurV1A.0804s0030, SapurV1A.0093s0590, SapurV1A.0682s0080, SapurV1A.1896s0010, SapurV1A.0076s0430, SapurV1A.0079s0010, SapurV1A.1158s0020, SapurV1A.1086s0120, SapurV1A.0009s0740, SapurV1A.0369s0100, SapurV1A.0066s0340, SapurV1A.0802s0110, SapurV1A.0033s0260, SapurV1A.0635s0140, SapurV1A.0282s0260, SapurV1A.0514s0040, SapurV1A.1701s0030, SapurV1A.0042s0500, SapurV1A.0267s0090, SapurV1A.0301s0080, SapurV1A.1606s0040, SapurV1A.1135s0030, SapurV1A.0019s0340,
SapurV1A.0777s0080, SapurV1A.0090s0100, SapurV1A.0444s0200, SapurV1A.0923s0150, SapurV1A.0149s0560, SapurV1A.0174s0050, SapurV1A.0137s0070, SapurV1A.1485s0030, SapurV1A.0161s0180, SapurV1A.0345s0250, SapurV1A.0029s0660, SapurV1A.0126s0040, SapurV1A.0430s0140, SapurV1A.0095s0250, SapurV1A.0757s0170, SapurV1A.3871s0010, SapurV1A.0717s0070, SapurV1A.0250s0260, SapurV1A.1183s0020, SapurV1A.0174s0170, SapurV1A.0636s0160, SapurV1A.0024s0820, SapurV1A.0223s0130, SapurV1A.1116s0030, SapurV1A.0033s0190,
SapurV1A.0489s0030, SapurV1A.2077s0020, SapurV1A.0010s0730, SapurV1A.0312s0150, SapurV1A.0041s0360, SapurV1A.0506s0040, SapurV1A.0850s0130, SapurV1A.0117s0410, SapurV1A.0371s0340, SapurV1A.0508s0040, SapurV1A.0369s0220, SapurV1A.0102s0100, SapurV1A.0099s0290, SapurV1A.0558s0100, SapurV1A.0781s0010, SapurV1A.1493s0050, SapurV1A.0360s0230, SapurV1A.0099s0420, SapurV1A.0758s0110, SapurV1A.0129s0130, SapurV1A.1329s0060, SapurV1A.2538s0020, SapurV1A.1251s0040, SapurV1A.0003s0840, SapurV1A.0082s0410,
SapurV1A.0037s0030, SapurV1A.0343s0030, SapurV1A.2128s0030, SapurV1A.0306s0200, SapurV1A.0119s0290, SapurV1A.2268s0030, SapurV1A.0441s0320, SapurV1A.0373s0020, SapurV1A.0283s0180, SapurV1A.0937s0160, SapurV1A.0410s0070, SapurV1A.0619s0090, SapurV1A.0534s0210, SapurV1A.1651s0080, SapurV1A.0079s0610, SapurV1A.0612s0140, SapurV1A.4839s0010, SapurV1A.1016s0020, SapurV1A.0219s0290, SapurV1A.0173s0290, SapurV1A.0231s0280, SapurV1A.3504s0010, SapurV1A.0255s0220, SapurV1A.0334s0100, SapurV1A.0271s0020,
SapurV1A.0572s0070, SapurV1A.4861s0020, SapurV1A.0289s0340, SapurV1A.3787s0010, SapurV1A.0375s0040, SapurV1A.2013s0020, SapurV1A.3758s0020, SapurV1A.0126s0120, SapurV1A.0581s0110, SapurV1A.2856s0010, SapurV1A.1935s0010, SapurV1A.1345s0010, SapurV1A.0948s0080, SapurV1A.0458s0300, SapurV1A.0724s0060, SapurV1A.0081s0190, SapurV1A.0008s0780, SapurV1A.0110s0110, SapurV1A.0014s1080, SapurV1A.1121s0070, SapurV1A.0948s0070, SapurV1A.0008s0070, SapurV1A.0464s0120, SapurV1A.0059s0650, SapurV1A.0139s0310,
SapurV1A.0407s0110, SapurV1A.0082s0250, SapurV1A.2611s0010, SapurV1A.0164s0020, SapurV1A.0465s0110, SapurV1A.0068s0230, SapurV1A.0009s1340, SapurV1A.0704s0030, SapurV1A.0070s0930, SapurV1A.0070s0310, SapurV1A.0451s0230, SapurV1A.0174s0060, SapurV1A.0142s0100, SapurV1A.0408s0040, SapurV1A.1038s0060, SapurV1A.0072s0240, SapurV1A.1798s0030, SapurV1A.2857s0010, SapurV1A.1481s0050, SapurV1A.0508s0170, SapurV1A.0199s0290, SapurV1A.1068s0080, SapurV1A.1571s0090, SapurV1A.0027s0680, SapurV1A.0361s0040,
SapurV1A.0849s0030, SapurV1A.2426s0010, SapurV1A.3634s0010, SapurV1A.1387s0070, SapurV1A.2180s0020, SapurV1A.1278s0020, SapurV1A.0490s0030, SapurV1A.1764s0010, SapurV1A.0115s0390, SapurV1A.3486s0010, SapurV1A.0119s0010, SapurV1A.2774s0020, SapurV1A.0517s0070, SapurV1A.0085s0470, SapurV1A.0094s0580, SapurV1A.0065s0690, SapurV1A.0487s0120, SapurV1A.0015s0260, SapurV1A.0073s0230, SapurV1A.0868s0060, SapurV1A.0023s0060, SapurV1A.4457s0010, SapurV1A.0135s0180, SapurV1A.0210s0040, SapurV1A.0280s0190,
SapurV1A.0905s0030, SapurV1A.2770s0010, SapurV1A.3804s0010, SapurV1A.0405s0180, SapurV1A.0447s0100, SapurV1A.0171s0130, SapurV1A.0416s0020, SapurV1A.0043s0290, SapurV1A.0183s0200, SapurV1A.0225s0040, SapurV1A.0029s0430, SapurV1A.0729s0070, SapurV1A.1820s0020, SapurV1A.0336s0070, SapurV1A.0710s0050, SapurV1A.0279s0210, SapurV1A.4845s0010, SapurV1A.0043s0110, SapurV1A.0050s0670, SapurV1A.0449s0170, SapurV1A.0096s0010, SapurV1A.0252s0040, SapurV1A.0209s0160, SapurV1A.0025s0160, SapurV1A.1048s0060,
SapurV1A.0862s0230, SapurV1A.0699s0170, SapurV1A.0497s0040, SapurV1A.0757s0100, SapurV1A.0006s0740, SapurV1A.0740s0040, SapurV1A.0012s0340, SapurV1A.0015s0540, SapurV1A.0176s0350, SapurV1A.0050s0110, SapurV1A.0033s0500, SapurV1A.0139s0340, SapurV1A.0218s0490, SapurV1A.0382s0070, SapurV1A.1463s0020, SapurV1A.0256s0180, SapurV1A.0091s0110, SapurV1A.0800s0020, SapurV1A.0750s0090, SapurV1A.0137s0220, SapurV1A.0048s0530, SapurV1A.0468s0350, SapurV1A.0239s0040, SapurV1A.0066s0320, SapurV1A.0089s0270,
SapurV1A.0014s0900, SapurV1A.1135s0060, SapurV1A.0937s0060, SapurV1A.0090s0440, SapurV1A.0699s0300, SapurV1A.1501s0040, SapurV1A.0061s0080, SapurV1A.0339s0190, SapurV1A.0786s0020, SapurV1A.0699s0030, SapurV1A.0429s0200, SapurV1A.0038s0430, SapurV1A.0368s0160, SapurV1A.0152s0130, SapurV1A.1995s0040, SapurV1A.0340s0100, SapurV1A.0367s0280, SapurV1A.0124s0300, SapurV1A.0010s0430, SapurV1A.2086s0020, SapurV1A.0643s0160, SapurV1A.0456s0220, SapurV1A.0051s0090, SapurV1A.0125s0610, SapurV1A.0126s0140,
SapurV1A.1009s0060, SapurV1A.0729s0020, SapurV1A.0350s0080, SapurV1A.4675s0020, SapurV1A.4427s0010, SapurV1A.0408s0200, SapurV1A.0038s0420, SapurV1A.0002s0190, SapurV1A.4377s0020, SapurV1A.0109s0160, SapurV1A.0178s0100, SapurV1A.2789s0020, SapurV1A.0004s0010, SapurV1A.0036s1170, SapurV1A.0925s0130, SapurV1A.0750s0170, SapurV1A.0266s0460, SapurV1A.0253s0110, SapurV1A.0652s0040, SapurV1A.0095s0260, SapurV1A.0410s0200, SapurV1A.1784s0010, SapurV1A.0348s0350, SapurV1A.0009s0350, SapurV1A.0297s0140,
SapurV1A.0569s0100, SapurV1A.0857s0230, SapurV1A.0498s0260, SapurV1A.2749s0010, SapurV1A.0722s0110, SapurV1A.0007s0490, SapurV1A.0065s0680, SapurV1A.0140s0210, SapurV1A.0019s0640, SapurV1A.0099s0200, SapurV1A.0098s0070, SapurV1A.0065s0230, SapurV1A.0116s0020, SapurV1A.0254s0060, SapurV1A.0300s0040, SapurV1A.0188s0010, SapurV1A.0957s0110, SapurV1A.0048s0090, SapurV1A.0467s0050, SapurV1A.0349s0100, SapurV1A.0111s0200, SapurV1A.0715s0060, SapurV1A.1381s0060, SapurV1A.4377s0010, SapurV1A.0039s0150,
SapurV1A.0291s0080, SapurV1A.1209s0110, SapurV1A.0032s0220, SapurV1A.0585s0150, SapurV1A.3052s0020, SapurV1A.0769s0120, SapurV1A.0202s0390, SapurV1A.0172s0160, SapurV1A.1037s0080, SapurV1A.0073s0340, SapurV1A.0266s0490, SapurV1A.1480s0030, SapurV1A.0574s0210, SapurV1A.0045s0340, SapurV1A.0470s0170, SapurV1A.0901s0080, SapurV1A.0421s0070, SapurV1A.0824s0100, SapurV1A.0147s0440, SapurV1A.0375s0050, SapurV1A.0354s0140, SapurV1A.0149s0190, SapurV1A.0998s0040, SapurV1A.0139s0140, SapurV1A.0449s0240,
SapurV1A.0703s0010, SapurV1A.0502s0100, SapurV1A.0133s0270, SapurV1A.1712s0030, SapurV1A.1239s0030, SapurV1A.3758s0010, SapurV1A.2753s0020, SapurV1A.1145s0070, SapurV1A.0516s0110, SapurV1A.0119s0110, SapurV1A.0690s0120, SapurV1A.2027s0040, SapurV1A.1458s0020, SapurV1A.4333s0020, SapurV1A.0824s0020, SapurV1A.0166s0240, SapurV1A.0076s0490, SapurV1A.1811s0010, SapurV1A.0159s0140, SapurV1A.0315s0080, SapurV1A.0180s0360, SapurV1A.1388s0100, SapurV1A.1182s0070, SapurV1A.0623s0080, SapurV1A.0869s0080,
SapurV1A.3143s0020, SapurV1A.0665s0010, SapurV1A.0918s0040, SapurV1A.0566s0190, SapurV1A.3032s0010, SapurV1A.0176s0170, SapurV1A.0197s0190, SapurV1A.0772s0040, SapurV1A.0056s0430, SapurV1A.0125s0050, SapurV1A.0710s0030, SapurV1A.0021s0960, SapurV1A.0655s0050, SapurV1A.0814s0060, SapurV1A.0021s0290, SapurV1A.0114s0040, SapurV1A.0561s0290, SapurV1A.0011s0350, SapurV1A.0129s0140, SapurV1A.0141s0220, SapurV1A.4043s0010, SapurV1A.0034s0090, SapurV1A.0899s0040, SapurV1A.0088s0460, SapurV1A.0072s0560,
SapurV1A.0009s0200, SapurV1A.0344s0260, SapurV1A.0636s0140, SapurV1A.0189s0020, SapurV1A.0274s0050, SapurV1A.0006s0860, SapurV1A.0173s0010, SapurV1A.1361s0050, SapurV1A.0054s0080, SapurV1A.0014s0780, SapurV1A.0141s0150, SapurV1A.0802s0120, SapurV1A.0197s0200, SapurV1A.0368s0040, SapurV1A.1286s0010, SapurV1A.0079s0090, SapurV1A.0172s0270, SapurV1A.0176s0080, SapurV1A.0625s0030, SapurV1A.0477s0070, SapurV1A.0267s0270, SapurV1A.1947s0020, SapurV1A.0117s0030, SapurV1A.0002s0910, SapurV1A.0136s0060,
SapurV1A.0839s0010, SapurV1A.0554s0170, SapurV1A.1921s0010, SapurV1A.0151s0400, SapurV1A.0431s0080, SapurV1A.0230s0070, SapurV1A.0190s0010, SapurV1A.0071s0180, SapurV1A.1485s0080, SapurV1A.0146s0080, SapurV1A.1761s0010, SapurV1A.2089s0010, SapurV1A.0266s0540, SapurV1A.1412s0120, SapurV1A.0364s0040, SapurV1A.0608s0050, SapurV1A.0093s0580, SapurV1A.0133s0260, SapurV1A.0615s0060, SapurV1A.0366s0090, SapurV1A.0315s0050, SapurV1A.0210s0100, SapurV1A.0325s0270, SapurV1A.0920s0070, SapurV1A.0275s0160,
SapurV1A.3767s0010, SapurV1A.0187s0080, SapurV1A.0317s0090, SapurV1A.0240s0090, SapurV1A.1162s0060, SapurV1A.0167s0130, SapurV1A.0252s0240, SapurV1A.0192s0320, SapurV1A.0268s0270, SapurV1A.0167s0250, SapurV1A.4329s0010, SapurV1A.0129s0120, SapurV1A.1616s0030, SapurV1A.0283s0280, SapurV1A.0761s0170, SapurV1A.1086s0100, SapurV1A.0239s0100, SapurV1A.0558s0150, SapurV1A.0555s0100, SapurV1A.1723s0030, SapurV1A.0010s0140, SapurV1A.0350s0250, SapurV1A.0326s0470, SapurV1A.0378s0100, SapurV1A.1487s0050,
SapurV1A.0690s0070, SapurV1A.0131s0260, SapurV1A.0608s0180, SapurV1A.0002s1250, SapurV1A.1135s0040, SapurV1A.1202s0070, SapurV1A.0010s0720, SapurV1A.0114s0420, SapurV1A.0153s0360, SapurV1A.0627s0090, SapurV1A.1016s0060, SapurV1A.0581s0140, SapurV1A.0010s0450, SapurV1A.0237s0230, SapurV1A.1164s0090, SapurV1A.0243s0280, SapurV1A.0957s0030, SapurV1A.1135s0050, SapurV1A.0099s0010, SapurV1A.0192s0360, SapurV1A.1539s0040, SapurV1A.0150s0120, SapurV1A.3002s0020, SapurV1A.0245s0040, SapurV1A.0065s0290,
SapurV1A.0003s1030, SapurV1A.0923s0160, SapurV1A.2266s0010, SapurV1A.0787s0170, SapurV1A.1923s0060, SapurV1A.0207s0070, SapurV1A.0955s0040, SapurV1A.0059s0360, SapurV1A.0332s0140, SapurV1A.0303s0070, SapurV1A.0001s0580, SapurV1A.0239s0250, SapurV1A.0094s0120, SapurV1A.0123s0410, SapurV1A.0056s0220, SapurV1A.0270s0090, SapurV1A.0389s0020, SapurV1A.0068s0430, SapurV1A.0013s0920, SapurV1A.0606s0100, SapurV1A.0200s0210, SapurV1A.0554s0200, SapurV1A.0010s0860, SapurV1A.2079s0010, SapurV1A.0765s0030,
SapurV1A.0024s0190, SapurV1A.0542s0150, SapurV1A.1152s0080, SapurV1A.0263s0230, SapurV1A.1148s0030, SapurV1A.0980s0050, SapurV1A.0010s0290, SapurV1A.0502s0200, SapurV1A.0247s0140, SapurV1A.3637s0010, SapurV1A.0845s0190, SapurV1A.0861s0100, SapurV1A.0630s0090, SapurV1A.1433s0010, SapurV1A.0112s0280, SapurV1A.0109s0170, SapurV1A.0933s0080, SapurV1A.0009s1300, SapurV1A.0330s0060, SapurV1A.0164s0190, SapurV1A.1135s0070, SapurV1A.0195s0030, SapurV1A.0672s0160, SapurV1A.3775s0020, SapurV1A.1739s0070,
SapurV1A.0133s0040, SapurV1A.1674s0040, SapurV1A.2140s0040, SapurV1A.0149s0230, SapurV1A.0388s0030, SapurV1A.1206s0030, SapurV1A.0714s0020, SapurV1A.1064s0120, SapurV1A.1732s0060, SapurV1A.0114s0190, SapurV1A.0270s0290, SapurV1A.0134s0040, SapurV1A.0463s0100, SapurV1A.0421s0160, SapurV1A.0263s0070, SapurV1A.1360s0070, SapurV1A.0716s0060, SapurV1A.1596s0030, SapurV1A.0589s0110, SapurV1A.0984s0060, SapurV1A.0668s0130, SapurV1A.0103s0050, SapurV1A.5271s0010, SapurV1A.0297s0090, SapurV1A.2548s0020,
SapurV1A.0327s0120, SapurV1A.0007s0250, SapurV1A.0919s0070, SapurV1A.0083s0040, SapurV1A.0289s0320, SapurV1A.0978s0120, SapurV1A.1999s0010, SapurV1A.0916s0120, SapurV1A.0031s0300, SapurV1A.0790s0180, SapurV1A.0161s0150, SapurV1A.0098s0510, SapurV1A.0100s0050, SapurV1A.0077s0020, SapurV1A.0024s0180, SapurV1A.0979s0040, SapurV1A.0821s0080, SapurV1A.0195s0220, SapurV1A.0074s0310, SapurV1A.0948s0150, SapurV1A.0045s0680, SapurV1A.1334s0080, SapurV1A.0003s0900, SapurV1A.0057s0490, SapurV1A.1218s0010,
SapurV1A.1291s0030, SapurV1A.1509s0020, SapurV1A.0116s0040, SapurV1A.0011s0620, SapurV1A.0004s1190, SapurV1A.1125s0010, SapurV1A.0010s0820, SapurV1A.0727s0040, SapurV1A.0220s0010, SapurV1A.0228s0270, SapurV1A.0697s0130, SapurV1A.0452s0080, SapurV1A.0762s0030, SapurV1A.0792s0030, SapurV1A.0059s0760, SapurV1A.0531s0200, SapurV1A.1739s0060, SapurV1A.0706s0010, SapurV1A.0005s0480, SapurV1A.0451s0280, SapurV1A.0124s0540, SapurV1A.0140s0370, SapurV1A.0537s0080, SapurV1A.0100s0250, SapurV1A.0167s0330,
SapurV1A.0770s0020, SapurV1A.0111s0380, SapurV1A.0228s0120, SapurV1A.0717s0080, SapurV1A.0012s0590, SapurV1A.0110s0100
